Organism: Mus musculus (translated from human by orthology)
Evidence: text mining, prediction, high-throughput screens or automatic expansion of pathway diagrams; not curated as such by hand

Text-mined or predicted regulation:
- E2f4 (Transcription factor E2F4) regulates transcription of [this gene product] [HTRIdb, PAZAR, DoRothEA confidence D; PMID 17531812]
- Transcription factors without a cited paper, each regulates transcription of [this gene product]: Egr1 [ENCODE-proximal, PAZAR, DoRothEA confidence D]; Ets1, Mitf, Stat1 [PAZAR, DoRothEA confidence D]; Gata2 [JASPAR, PAZAR, DoRothEA confidence C]

Target: Fignl1
Identifier: Q8BPY9
Protein name: Fidgetin-like protein 1